Organism: Amycolatopsis xylanica. Proteins placed by automatic annotation (unreviewed entries).

Sub-pathway: UDP from UMP (UMPK route)
Step 1 of 1: UMP kinase (EC 2.7.4.22). Genes: pyrH (SAMN05421504_110257, A0A1H3R434)
  UMP + ATP = UDP + ADP [RHEA:24400]

Sub-pathway: CTP from UDP
Step 2 of 2: CTP synthase (glutamine hydrolyzing) (EC 6.3.4.2). Genes: SAMN05421504_10113 (A0A1H2RSS1)
  UTP + L-glutamine + ATP + H2O = CTP + L-glutamate + ADP + phosphate + 2 H(+) [RHEA:26426]

Pathway: CTP biosynthesis via de novo pathway (pyrimidine metabolism) in Amycolatopsis xylanica.
